Base excision repair - Fannyhessea vaginae
KEGG pathway fvg03410
Organism: Fannyhessea vaginae (Prokaryotes > Bacteria > Actinomycetota > Fannyhessea)
Derived from the reference map by orthology, which does not show that the pathway is active here.
Class: Genetic Information Processing > Replication and repair

Genes
- nth (I6G91_04580): endonuclease III [K10773; EC 3.2.2.-, 4.2.99.18]
- I6G91_03825: uracil-DNA glycosylase [K03648; EC 3.2.2.27]
- I6G91_04615: adenine glycosylase [K03575; EC 3.2.2.31]
- xth (I6G91_04015): exodeoxyribonuclease III [K01142; EC 3.1.11.2]
- polA (I6G91_01325): DNA polymerase I [K02335; EC 2.7.7.7]
- recJ (I6G91_00105): single-stranded-DNA-specific exonuclease RecJ [K07462; EC 3.1.-.-]
- ligA (I6G91_03395): NAD-dependent DNA ligase LigA [K01972; EC 6.5.1.2]
